Photosynthesis > photophosphorylation > chlororespiration > NADH dehydrogenase-like (NDH) complex > membrane subcomplex M > component NdhC
Punica granatum, MapMan bin assignment (PLAZA 5.0)

Identifier: 1.1.8.1.1.3
Parent bin: Photosynthesis > photophosphorylation > chlororespiration > NADH dehydrogenase-like (NDH) complex > membrane subcomplex M

Genes assigned to this bin (1):
- PGR111G0123
